Organism: Thiomonas intermedia ATCC 15466, genome GCF_002028405.1 (Betaproteobacteria); 22 of 26 orthologous groups of one pathway present.

- AlaS, Alanyl-tRNA synthetase (COG0013; EC 6.1.1.7): BVH73_RS04120 (WP_079416338.1, 917 aa)
  tRNA(Ala) + L-alanine + ATP = L-alanyl-tRNA(Ala) + AMP + diphosphate
- ArgS, Arginyl-tRNA synthetase (COG0018; EC 6.1.1.19): BVH73_RS06275 (WP_079417092.1, 584 aa)
  tRNA(Arg) + L-arginine + ATP = L-arginyl-tRNA(Arg) + AMP + diphosphate
- AspS, Aspartyl-tRNA synthetase (COG0173; EC 6.1.1.12): BVH73_RS06435 (WP_079417156.1, 599 aa)
  tRNA(Asp) + L-aspartate + ATP = L-aspartyl-tRNA(Asp) + AMP + diphosphate
- CysS, Cysteinyl-tRNA synthetase (COG0215; EC 6.1.1.16): BVH73_RS03185 (WP_079420283.1, 460 aa)
  tRNA(Cys) + L-cysteine + ATP = L-cysteinyl-tRNA(Cys) + AMP + diphosphate
- GatA, Asp-tRNAAsn/Glu-tRNAGln amidotransferase A subunit or related amidase (COG0154; EC 6.3.5.7): BVH73_RS07135 (WP_079420416.1, 501 aa), BVH73_RS08345 (WP_079417759.1, 464 aa), BVH73_RS08380 (WP_079417782.1, 599 aa), BVH73_RS09385 (WP_079418074.1, 504 aa)
  L-glutamyl-tRNA(Gln) + L-glutamine + ATP + H2O = L-glutaminyl-tRNA(Gln) + L-glutamate + ADP + phosphate + H(+)
- GatB, Asp-tRNAAsn/Glu-tRNAGln amidotransferase B subunit (COG0064): BVH73_RS09375 (WP_281250826.1, 494 aa)
- GatC, Asp-tRNAAsn/Glu-tRNAGln amidotransferase C subunit (COG0721): BVH73_RS09390 (WP_079418076.1, 99 aa)
- GlyS, Glycyl-tRNA synthetase beta subunit (COG0751; EC 6.1.1.14): BVH73_RS08620 (WP_079417864.1, 705 aa)
  tRNA(Gly) + glycine + ATP = glycyl-tRNA(Gly) + AMP + diphosphate
- GlyQ, Glycyl-tRNA synthetase alpha subunit (COG0752; EC 6.1.1.14): BVH73_RS08615 (WP_079420466.1, 314 aa)
  tRNA(Gly) + glycine + ATP = glycyl-tRNA(Gly) + AMP + diphosphate
- HisS, Histidyl-tRNA synthetase (COG0124; EC 6.1.1.21): BVH73_RS13420 (WP_079419441.1, 425 aa)
  tRNA(His) + L-histidine + ATP = L-histidyl-tRNA(His) + AMP + diphosphate + H(+)
- IleS, Isoleucyl-tRNA synthetase (COG0060; EC 6.1.1.5): BVH73_RS14610 (WP_079419883.1, 959 aa)
  tRNA(Ile) + L-isoleucine + ATP = L-isoleucyl-tRNA(Ile) + AMP + diphosphate
- LeuS, Leucyl-tRNA synthetase (COG0495; EC 6.1.1.4): BVH73_RS09320 (WP_079418060.1, 876 aa)
  tRNA(Leu) + L-leucine + ATP = L-leucyl-tRNA(Leu) + AMP + diphosphate
- LysU, Lysyl-tRNA synthetase (class II) (COG1190; EC 6.1.1.6): BVH73_RS03250 (WP_079416044.1, 506 aa)
  tRNA(Lys) + L-lysine + ATP = L-lysyl-tRNA(Lys) + AMP + diphosphate
- MetG, Methionyl-tRNA synthetase (COG0143; EC 6.1.1.10): BVH73_RS12845 (WP_079419253.1, 718 aa)
  tRNA(Met) + L-methionine + ATP = L-methionyl-tRNA(Met) + AMP + diphosphate
- PheS, Phenylalanyl-tRNA synthetase alpha subunit (COG0016; EC 6.1.1.20): BVH73_RS00210 (WP_079415036.1, 347 aa)
  tRNA(Phe) + L-phenylalanine + ATP = L-phenylalanyl-tRNA(Phe) + AMP + diphosphate + H(+)
- PheT, Phenylalanyl-tRNA synthetase beta subunit (COG0072; EC 6.1.1.20): BVH73_RS00205 (WP_079415034.1, 807 aa)
  tRNA(Phe) + L-phenylalanine + ATP = L-phenylalanyl-tRNA(Phe) + AMP + diphosphate + H(+)
- ProS, Prolyl-tRNA synthetase (COG0442; EC 6.1.1.15): BVH73_RS05565 (WP_079416833.1, 576 aa)
  tRNA(Pro) + L-proline + ATP = L-prolyl-tRNA(Pro) + AMP + diphosphate
- SerS, Seryl-tRNA synthetase (COG0172; EC 6.1.1.11): BVH73_RS14145 (WP_079419704.1, 430 aa)
  (1) tRNA(Ser) + L-serine + ATP = L-seryl-tRNA(Ser) + AMP + diphosphate + H(+). (2) tRNA(Sec) + L-serine + ATP = L-seryl-tRNA(Sec) + AMP + diphosphate + H(+)
- TrpS, Tryptophanyl-tRNA synthetase (COG0180; EC 6.1.1.2): BVH73_RS14630 (WP_079419890.1, 410 aa)
  tRNA(Trp) + L-tryptophan + ATP = L-tryptophyl-tRNA(Trp) + AMP + diphosphate + H(+)
- TyrS, Tyrosyl-tRNA synthetase (COG0162; EC 6.1.1.1): BVH73_RS08920 (WP_079417950.1, 411 aa)
  tRNA(Tyr) + L-tyrosine + ATP = L-tyrosyl-tRNA(Tyr) + AMP + diphosphate + H(+)
- ThrS, Threonyl-tRNA synthetase (COG0441; EC 6.1.1.3): BVH73_RS00230 (WP_079415042.1, 639 aa)
  tRNA(Thr) + L-threonine + ATP = L-threonyl-tRNA(Thr) + AMP + diphosphate + H(+)
- ValS, Valyl-tRNA synthetase (COG0525; EC 6.1.1.9): BVH73_RS01445 (WP_079415466.1, 944 aa)
  tRNA(Val) + L-valine + ATP = L-valyl-tRNA(Val) + AMP + diphosphate
Not found in this genome: AsnS (COG0017), GRS1 (COG0423), LysS (COG1384), SepRS (COG2024)

Pathway or system: Aminoacyl-tRNA synthetases.
